Organism: Capsella rubella
Source: PlantRegMap
Method: promoter scan with the factor's binding motif, no further support

Genes with the motif in their promoter (1259):
Carubv10000002m.g, Carubv10000116m.g, Carubv10000122m.g, Carubv10000168m.g, Carubv10000215m.g, Carubv10000233m.g, Carubv10000237m.g, Carubv10000269m.g, Carubv10000294m.g, Carubv10000329m.g, Carubv10000350m.g, Carubv10000401m.g, Carubv10000468m.g, Carubv10000556m.g, Carubv10000573m.g, Carubv10000693m.g, Carubv10000713m.g, Carubv10000715m.g, Carubv10000748m.g, Carubv10000754m.g, Carubv10000791m.g, Carubv10000851m.g, Carubv10000869m.g, Carubv10000893m.g, Carubv10000934m.g,
Carubv10000957m.g, Carubv10001001m.g, Carubv10001002m.g, Carubv10001076m.g, Carubv10001077m.g, Carubv10001126m.g, Carubv10001131m.g, Carubv10001149m.g, Carubv10001155m.g, Carubv10001168m.g, Carubv10001175m.g, Carubv10001214m.g, Carubv10001230m.g, Carubv10001255m.g, Carubv10001307m.g, Carubv10001313m.g, Carubv10001335m.g, Carubv10001391m.g, Carubv10001403m.g, Carubv10001412m.g, Carubv10001425m.g, Carubv10001432m.g, Carubv10001456m.g, Carubv10001476m.g, Carubv10001492m.g,
Carubv10001508m.g, Carubv10001574m.g, Carubv10001579m.g, Carubv10001657m.g, Carubv10001665m.g, Carubv10001676m.g, Carubv10001705m.g, Carubv10001731m.g, Carubv10001749m.g, Carubv10001792m.g, Carubv10001794m.g, Carubv10001822m.g, Carubv10001823m.g, Carubv10001841m.g, Carubv10001888m.g, Carubv10001893m.g, Carubv10001894m.g, Carubv10001931m.g, Carubv10001940m.g, Carubv10001978m.g, Carubv10002051m.g, Carubv10002072m.g, Carubv10002081m.g, Carubv10002126m.g, Carubv10002203m.g,
Carubv10002212m.g, Carubv10002213m.g, Carubv10002214m.g, Carubv10002247m.g, Carubv10002312m.g, Carubv10002363m.g, Carubv10002403m.g, Carubv10002411m.g, Carubv10002414m.g, Carubv10002433m.g, Carubv10002434m.g, Carubv10002441m.g, Carubv10002453m.g, Carubv10002482m.g, Carubv10002486m.g, Carubv10002489m.g, Carubv10002499m.g, Carubv10002513m.g, Carubv10002518m.g, Carubv10002521m.g, Carubv10002543m.g, Carubv10002551m.g, Carubv10002557m.g, Carubv10002586m.g, Carubv10002589m.g,
Carubv10002598m.g, Carubv10002618m.g, Carubv10002645m.g, Carubv10002775m.g, Carubv10002816m.g, Carubv10002867m.g, Carubv10002887m.g, Carubv10002898m.g, Carubv10002930m.g, Carubv10002940m.g, Carubv10002980m.g, Carubv10002982m.g, Carubv10002985m.g, Carubv10003000m.g, Carubv10003030m.g, Carubv10003051m.g, Carubv10003102m.g, Carubv10003114m.g, Carubv10003115m.g, Carubv10003133m.g, Carubv10003150m.g, Carubv10003152m.g, Carubv10003199m.g, Carubv10003219m.g, Carubv10003234m.g,
Carubv10003257m.g, Carubv10003259m.g, Carubv10003270m.g, Carubv10003278m.g, Carubv10003279m.g, Carubv10003289m.g, Carubv10003332m.g, Carubv10003335m.g, Carubv10003384m.g, Carubv10003392m.g, Carubv10003409m.g, Carubv10003433m.g, Carubv10003437m.g, Carubv10003457m.g, Carubv10003493m.g, Carubv10003517m.g, Carubv10003519m.g, Carubv10003520m.g, Carubv10003537m.g, Carubv10003549m.g, Carubv10003556m.g, Carubv10003566m.g, Carubv10003614m.g, Carubv10003628m.g, Carubv10003629m.g,
Carubv10003650m.g, Carubv10003668m.g, Carubv10003675m.g, Carubv10003683m.g, Carubv10003704m.g, Carubv10003710m.g, Carubv10003725m.g, Carubv10003768m.g, Carubv10003832m.g, Carubv10003864m.g, Carubv10003895m.g, Carubv10003963m.g, Carubv10003976m.g, Carubv10004023m.g, Carubv10004025m.g, Carubv10004026m.g, Carubv10004035m.g, Carubv10004082m.g, Carubv10004146m.g, Carubv10004156m.g, Carubv10004167m.g, Carubv10004191m.g, Carubv10004248m.g, Carubv10004255m.g, Carubv10004260m.g,
Carubv10004284m.g, Carubv10004287m.g, Carubv10004320m.g, Carubv10004327m.g, Carubv10004329m.g, Carubv10004336m.g, Carubv10004375m.g, Carubv10004399m.g, Carubv10004458m.g, Carubv10004459m.g, Carubv10004464m.g, Carubv10004479m.g, Carubv10004480m.g, Carubv10004491m.g, Carubv10004492m.g, Carubv10004509m.g, Carubv10004577m.g, Carubv10004600m.g, Carubv10004662m.g, Carubv10004705m.g, Carubv10004754m.g, Carubv10004780m.g, Carubv10004786m.g, Carubv10004870m.g, Carubv10004898m.g,
Carubv10004987m.g, Carubv10005035m.g, Carubv10005074m.g, Carubv10005103m.g, Carubv10005124m.g, Carubv10005125m.g, Carubv10005146m.g, Carubv10005153m.g, Carubv10005176m.g, Carubv10005188m.g, Carubv10005191m.g, Carubv10005200m.g, Carubv10005242m.g, Carubv10005295m.g, Carubv10005333m.g, Carubv10005359m.g, Carubv10005453m.g, Carubv10005456m.g, Carubv10005483m.g, Carubv10005515m.g, Carubv10005549m.g, Carubv10005552m.g, Carubv10005556m.g, Carubv10005619m.g, Carubv10005633m.g,
Carubv10005658m.g, Carubv10005672m.g, Carubv10005674m.g, Carubv10005714m.g, Carubv10005725m.g, Carubv10005744m.g, Carubv10005748m.g, Carubv10005768m.g, Carubv10005788m.g, Carubv10005791m.g, Carubv10005799m.g, Carubv10005808m.g, Carubv10005841m.g, Carubv10005937m.g, Carubv10005945m.g, Carubv10005961m.g, Carubv10005968m.g, Carubv10006001m.g, Carubv10006012m.g, Carubv10006019m.g, Carubv10006031m.g, Carubv10006075m.g, Carubv10006147m.g, Carubv10006195m.g, Carubv10006302m.g,
Carubv10006304m.g, Carubv10006318m.g, Carubv10006371m.g, Carubv10006396m.g, Carubv10006404m.g, Carubv10006410m.g, Carubv10006425m.g, Carubv10006433m.g, Carubv10006448m.g, Carubv10006468m.g, Carubv10006481m.g, Carubv10006484m.g, Carubv10006506m.g, Carubv10006561m.g, Carubv10006566m.g, Carubv10006615m.g, Carubv10006622m.g, Carubv10006658m.g, Carubv10006667m.g, Carubv10006687m.g, Carubv10006698m.g, Carubv10006717m.g, Carubv10006721m.g, Carubv10006725m.g, Carubv10006731m.g,
Carubv10006757m.g, Carubv10006790m.g, Carubv10006802m.g, Carubv10006809m.g, Carubv10006810m.g, Carubv10006816m.g, Carubv10006819m.g, Carubv10006827m.g, Carubv10006830m.g, Carubv10006832m.g, Carubv10006862m.g, Carubv10006913m.g, Carubv10006922m.g, Carubv10006959m.g, Carubv10006961m.g, Carubv10006965m.g, Carubv10006971m.g, Carubv10006984m.g, Carubv10006986m.g, Carubv10007015m.g, Carubv10007019m.g, Carubv10007033m.g, Carubv10007039m.g, Carubv10007048m.g, Carubv10007062m.g,
Carubv10007064m.g, Carubv10007082m.g, Carubv10007098m.g, Carubv10007119m.g, Carubv10007130m.g, Carubv10007139m.g, Carubv10007160m.g, Carubv10007173m.g, Carubv10007176m.g, Carubv10007183m.g, Carubv10007184m.g, Carubv10007188m.g, Carubv10007189m.g, Carubv10007198m.g, Carubv10007214m.g, Carubv10007239m.g, Carubv10007241m.g, Carubv10007245m.g, Carubv10007280m.g, Carubv10007296m.g, Carubv10007297m.g, Carubv10007321m.g, Carubv10007331m.g, Carubv10007334m.g, Carubv10007351m.g,
Carubv10007362m.g, Carubv10007372m.g, Carubv10007381m.g, Carubv10007408m.g, Carubv10007416m.g, Carubv10007446m.g, Carubv10007450m.g, Carubv10007452m.g, Carubv10007476m.g, Carubv10007478m.g, Carubv10007486m.g, Carubv10007496m.g, Carubv10007530m.g, Carubv10007561m.g, Carubv10007586m.g, Carubv10007588m.g, Carubv10007592m.g, Carubv10007601m.g, Carubv10007603m.g, Carubv10007619m.g, Carubv10007622m.g, Carubv10007635m.g, Carubv10007676m.g, Carubv10007678m.g, Carubv10007705m.g,
Carubv10007706m.g, Carubv10007712m.g, Carubv10007727m.g, Carubv10007782m.g, Carubv10007784m.g, Carubv10007829m.g, Carubv10007838m.g, Carubv10007850m.g, Carubv10007855m.g, Carubv10007857m.g, Carubv10007871m.g, Carubv10007872m.g, Carubv10007907m.g, Carubv10007912m.g, Carubv10007921m.g, Carubv10007938m.g, Carubv10007961m.g, Carubv10007963m.g, Carubv10007973m.g, Carubv10007980m.g, Carubv10008007m.g, Carubv10008099m.g, Carubv10008126m.g, Carubv10008134m.g, Carubv10008144m.g,
Carubv10008229m.g, Carubv10008236m.g, Carubv10008253m.g, Carubv10008255m.g, Carubv10008260m.g, Carubv10008264m.g, Carubv10008284m.g, Carubv10008321m.g, Carubv10008334m.g, Carubv10008398m.g, Carubv10008553m.g, Carubv10008606m.g, Carubv10008608m.g, Carubv10008623m.g, Carubv10008626m.g, Carubv10008645m.g, Carubv10008663m.g, Carubv10008673m.g, Carubv10008682m.g, Carubv10008730m.g, Carubv10008738m.g, Carubv10008744m.g, Carubv10008803m.g, Carubv10008832m.g, Carubv10008854m.g,
Carubv10008885m.g, Carubv10008889m.g, Carubv10008939m.g, Carubv10008942m.g, Carubv10008986m.g, Carubv10009006m.g, Carubv10009015m.g, Carubv10009018m.g, Carubv10009047m.g, Carubv10009067m.g, Carubv10009090m.g, Carubv10009157m.g, Carubv10009192m.g, Carubv10009194m.g, Carubv10009258m.g, Carubv10009313m.g, Carubv10009317m.g, Carubv10009323m.g, Carubv10009346m.g, Carubv10009357m.g, Carubv10009411m.g, Carubv10009421m.g, Carubv10009430m.g, Carubv10009432m.g, Carubv10009443m.g,
Carubv10009453m.g, Carubv10009460m.g, Carubv10009487m.g, Carubv10009507m.g, Carubv10009522m.g, Carubv10009527m.g, Carubv10009634m.g, Carubv10009644m.g, Carubv10009647m.g, Carubv10009724m.g, Carubv10009736m.g, Carubv10009753m.g, Carubv10009754m.g, Carubv10009793m.g, Carubv10009803m.g, Carubv10009816m.g, Carubv10009822m.g, Carubv10009851m.g, Carubv10009890m.g, Carubv10009900m.g, Carubv10010042m.g, Carubv10010050m.g, Carubv10010175m.g, Carubv10010216m.g, Carubv10010355m.g,
Carubv10010377m.g, Carubv10010378m.g, Carubv10010383m.g, Carubv10010391m.g, Carubv10010408m.g, Carubv10010413m.g, Carubv10010431m.g, Carubv10010493m.g, Carubv10010507m.g, Carubv10010570m.g, Carubv10010582m.g, Carubv10010584m.g, Carubv10010586m.g, Carubv10010592m.g, Carubv10010619m.g, Carubv10010626m.g, Carubv10010662m.g, Carubv10010677m.g, Carubv10010685m.g, Carubv10010703m.g, Carubv10010706m.g, Carubv10010844m.g, Carubv10010854m.g, Carubv10010859m.g, Carubv10010867m.g,
Carubv10010881m.g, Carubv10010937m.g, Carubv10010941m.g, Carubv10010944m.g, Carubv10010970m.g, Carubv10010978m.g, Carubv10010989m.g, Carubv10010997m.g, Carubv10010998m.g, Carubv10011003m.g, Carubv10011024m.g, Carubv10011032m.g, Carubv10011096m.g, Carubv10011100m.g, Carubv10011107m.g, Carubv10011179m.g, Carubv10011180m.g, Carubv10011261m.g, Carubv10011273m.g, Carubv10011283m.g, Carubv10011301m.g, Carubv10011318m.g, Carubv10011333m.g, Carubv10011371m.g, Carubv10011375m.g,
Carubv10011379m.g, Carubv10011397m.g, Carubv10011398m.g, Carubv10011400m.g, Carubv10011460m.g, Carubv10011504m.g, Carubv10011519m.g, Carubv10011546m.g, Carubv10011558m.g, Carubv10011563m.g, Carubv10011579m.g, Carubv10011615m.g, Carubv10011616m.g, Carubv10011629m.g, Carubv10011694m.g, Carubv10011733m.g, Carubv10011797m.g, Carubv10011815m.g, Carubv10011826m.g, Carubv10011847m.g, Carubv10011865m.g, Carubv10011879m.g, Carubv10011890m.g, Carubv10011912m.g, Carubv10011913m.g,
Carubv10011924m.g, Carubv10011955m.g, Carubv10011986m.g, Carubv10011987m.g, Carubv10012014m.g, Carubv10012015m.g, Carubv10012023m.g, Carubv10012073m.g, Carubv10012099m.g, Carubv10012101m.g, Carubv10012119m.g, Carubv10012122m.g, Carubv10012136m.g, Carubv10012147m.g, Carubv10012159m.g, Carubv10012166m.g, Carubv10012169m.g, Carubv10012187m.g, Carubv10012217m.g, Carubv10012258m.g, Carubv10012284m.g, Carubv10012285m.g, Carubv10012312m.g, Carubv10012351m.g, Carubv10012355m.g,
Carubv10012360m.g, Carubv10012365m.g, Carubv10012370m.g, Carubv10012383m.g, Carubv10012397m.g, Carubv10012420m.g, Carubv10012427m.g, Carubv10012438m.g, Carubv10012446m.g, Carubv10012455m.g, Carubv10012457m.g, Carubv10012497m.g, Carubv10012500m.g, Carubv10012511m.g, Carubv10012538m.g, Carubv10012541m.g, Carubv10012595m.g, Carubv10012624m.g, Carubv10012656m.g, Carubv10012692m.g, Carubv10012693m.g, Carubv10012707m.g, Carubv10012708m.g, Carubv10012715m.g, Carubv10012716m.g,
Carubv10012726m.g, Carubv10012727m.g, Carubv10012731m.g, Carubv10012750m.g, Carubv10012778m.g, Carubv10012779m.g, Carubv10012789m.g, Carubv10012804m.g, Carubv10012865m.g, Carubv10012879m.g, Carubv10012884m.g, Carubv10012954m.g, Carubv10012955m.g, Carubv10012974m.g, Carubv10013114m.g, Carubv10013169m.g, Carubv10013182m.g, Carubv10013190m.g, Carubv10013203m.g, Carubv10013215m.g, Carubv10013242m.g, Carubv10013258m.g, Carubv10013264m.g, Carubv10013272m.g, Carubv10013333m.g,
Carubv10013344m.g, Carubv10013361m.g, Carubv10013451m.g, Carubv10013471m.g, Carubv10013473m.g, Carubv10013486m.g, Carubv10013499m.g, Carubv10013521m.g, Carubv10013524m.g, Carubv10013545m.g, Carubv10013552m.g, Carubv10013578m.g, Carubv10013666m.g, Carubv10013675m.g, Carubv10013687m.g, Carubv10013704m.g, Carubv10013760m.g, Carubv10013778m.g, Carubv10013805m.g, Carubv10013806m.g, Carubv10013823m.g, Carubv10013861m.g, Carubv10013865m.g, Carubv10013867m.g, Carubv10013878m.g,
Carubv10013880m.g, Carubv10013959m.g, Carubv10013977m.g, Carubv10013986m.g, Carubv10014065m.g, Carubv10014145m.g, Carubv10014148m.g, Carubv10014225m.g, Carubv10014235m.g, Carubv10014257m.g, Carubv10014327m.g, Carubv10014378m.g, Carubv10014429m.g, Carubv10014490m.g, Carubv10014510m.g, Carubv10014551m.g, Carubv10014561m.g, Carubv10014583m.g, Carubv10014609m.g, Carubv10014635m.g, Carubv10014647m.g, Carubv10014648m.g, Carubv10014656m.g, Carubv10014670m.g, Carubv10014675m.g,
Carubv10014682m.g, Carubv10014702m.g, Carubv10014756m.g, Carubv10014768m.g, Carubv10014795m.g, Carubv10014887m.g, Carubv10014888m.g, Carubv10014890m.g, Carubv10014989m.g, Carubv10015003m.g, Carubv10015039m.g, Carubv10015066m.g, Carubv10015092m.g, Carubv10015111m.g, Carubv10015120m.g, Carubv10015173m.g, Carubv10015187m.g, Carubv10015190m.g, Carubv10015198m.g, Carubv10015227m.g, Carubv10015239m.g, Carubv10015270m.g, Carubv10015334m.g, Carubv10015346m.g, Carubv10015350m.g,
Carubv10015396m.g, Carubv10015403m.g, Carubv10015420m.g, Carubv10015436m.g, Carubv10015440m.g, Carubv10015448m.g, Carubv10015461m.g, Carubv10015526m.g, Carubv10015547m.g, Carubv10015561m.g, Carubv10015564m.g, Carubv10015570m.g, Carubv10015595m.g, Carubv10015604m.g, Carubv10015628m.g, Carubv10015645m.g, Carubv10015656m.g, Carubv10015669m.g, Carubv10015676m.g, Carubv10015688m.g, Carubv10015691m.g, Carubv10015696m.g, Carubv10015718m.g, Carubv10015735m.g, Carubv10015737m.g,
Carubv10015770m.g, Carubv10015804m.g, Carubv10015819m.g, Carubv10015825m.g, Carubv10015833m.g, Carubv10015852m.g, Carubv10015865m.g, Carubv10015866m.g, Carubv10015960m.g, Carubv10015976m.g, Carubv10015991m.g, Carubv10016134m.g, Carubv10016141m.g, Carubv10016148m.g, Carubv10016166m.g, Carubv10016177m.g, Carubv10016179m.g, Carubv10016193m.g, Carubv10016200m.g, Carubv10016214m.g, Carubv10016238m.g, Carubv10016270m.g, Carubv10016276m.g, Carubv10016288m.g, Carubv10016315m.g,
Carubv10016339m.g, Carubv10016344m.g, Carubv10016346m.g, Carubv10016350m.g, Carubv10016353m.g, Carubv10016357m.g, Carubv10016396m.g, Carubv10016415m.g, Carubv10016422m.g, Carubv10016429m.g, Carubv10016430m.g, Carubv10016466m.g, Carubv10016517m.g, Carubv10016554m.g, Carubv10016558m.g, Carubv10016620m.g, Carubv10016687m.g, Carubv10016707m.g, Carubv10016747m.g, Carubv10016771m.g, Carubv10016819m.g, Carubv10016859m.g, Carubv10016869m.g, Carubv10016984m.g, Carubv10017008m.g,
Carubv10017065m.g, Carubv10017069m.g, Carubv10017085m.g, Carubv10017143m.g, Carubv10017211m.g, Carubv10017219m.g, Carubv10017226m.g, Carubv10017250m.g, Carubv10017332m.g, Carubv10017364m.g, Carubv10017372m.g, Carubv10017378m.g, Carubv10017391m.g, Carubv10017408m.g, Carubv10017457m.g, Carubv10017463m.g, Carubv10017508m.g, Carubv10017549m.g, Carubv10017586m.g, Carubv10017614m.g, Carubv10017668m.g, Carubv10017704m.g, Carubv10017715m.g, Carubv10017716m.g, Carubv10017717m.g,
Carubv10017752m.g, Carubv10017753m.g, Carubv10017769m.g, Carubv10017806m.g, Carubv10017861m.g, Carubv10017903m.g, Carubv10017938m.g, Carubv10017945m.g, Carubv10017976m.g, Carubv10017977m.g, Carubv10018008m.g, Carubv10018017m.g, Carubv10018020m.g, Carubv10018030m.g, Carubv10018031m.g, Carubv10018087m.g, Carubv10018094m.g, Carubv10018160m.g, Carubv10018180m.g, Carubv10018195m.g, Carubv10018234m.g, Carubv10018237m.g, Carubv10018255m.g, Carubv10018296m.g, Carubv10018299m.g,
Carubv10018315m.g, Carubv10018317m.g, Carubv10018320m.g, Carubv10018344m.g, Carubv10018355m.g, Carubv10018388m.g, Carubv10018407m.g, Carubv10018412m.g, Carubv10018423m.g, Carubv10018425m.g, Carubv10018477m.g, Carubv10018483m.g, Carubv10018503m.g, Carubv10018522m.g, Carubv10018526m.g, Carubv10018532m.g, Carubv10018551m.g, Carubv10018555m.g, Carubv10018566m.g, Carubv10018573m.g, Carubv10018622m.g, Carubv10018656m.g, Carubv10018658m.g, Carubv10018681m.g, Carubv10018686m.g,
Carubv10018692m.g, Carubv10018751m.g, Carubv10018761m.g, Carubv10018774m.g, Carubv10018784m.g, Carubv10018820m.g, Carubv10018849m.g, Carubv10018874m.g, Carubv10018883m.g, Carubv10018890m.g, Carubv10018892m.g, Carubv10018904m.g, Carubv10018928m.g, Carubv10018956m.g, Carubv10018988m.g, Carubv10018993m.g, Carubv10019005m.g, Carubv10019008m.g, Carubv10019016m.g, Carubv10019046m.g, Carubv10019053m.g, Carubv10019063m.g, Carubv10019067m.g, Carubv10019079m.g, Carubv10019081m.g,
Carubv10019093m.g, Carubv10019108m.g, Carubv10019110m.g, Carubv10019119m.g, Carubv10019130m.g, Carubv10019136m.g, Carubv10019169m.g, Carubv10019185m.g, Carubv10019187m.g, Carubv10019191m.g, Carubv10019215m.g, Carubv10019228m.g, Carubv10019270m.g, Carubv10019286m.g, Carubv10019324m.g, Carubv10019356m.g, Carubv10019360m.g, Carubv10019368m.g, Carubv10019372m.g, Carubv10019383m.g, Carubv10019405m.g, Carubv10019419m.g, Carubv10019452m.g, Carubv10019459m.g, Carubv10019465m.g,
Carubv10019472m.g, Carubv10019544m.g, Carubv10019567m.g, Carubv10019581m.g, Carubv10019589m.g, Carubv10019597m.g, Carubv10019606m.g, Carubv10019647m.g, Carubv10019685m.g, Carubv10019690m.g, Carubv10019696m.g, Carubv10019705m.g, Carubv10019796m.g, Carubv10019861m.g, Carubv10019862m.g, Carubv10019890m.g, Carubv10019902m.g, Carubv10019907m.g, Carubv10019919m.g, Carubv10019948m.g, Carubv10019968m.g, Carubv10019970m.g, Carubv10019979m.g, Carubv10020009m.g, Carubv10020081m.g,
Carubv10020110m.g, Carubv10020111m.g, Carubv10020132m.g, Carubv10020135m.g, Carubv10020170m.g, Carubv10020182m.g, Carubv10020185m.g, Carubv10020374m.g, Carubv10020375m.g, Carubv10020408m.g, Carubv10020425m.g, Carubv10020430m.g, Carubv10020443m.g, Carubv10020461m.g, Carubv10020469m.g, Carubv10020477m.g, Carubv10020490m.g, Carubv10020569m.g, Carubv10020593m.g, Carubv10020598m.g, Carubv10020608m.g, Carubv10020665m.g, Carubv10020683m.g, Carubv10020707m.g, Carubv10020709m.g,
Carubv10020713m.g, Carubv10020726m.g, Carubv10020755m.g, Carubv10020756m.g, Carubv10020810m.g, Carubv10020871m.g, Carubv10020877m.g, Carubv10020973m.g, Carubv10021003m.g, Carubv10021033m.g, Carubv10021128m.g, Carubv10021156m.g, Carubv10021169m.g, Carubv10021190m.g, Carubv10021208m.g, Carubv10021270m.g, Carubv10021297m.g, Carubv10021307m.g, Carubv10021355m.g, Carubv10021365m.g, Carubv10021367m.g, Carubv10021386m.g, Carubv10021399m.g, Carubv10021402m.g, Carubv10021404m.g,
Carubv10021520m.g, Carubv10021546m.g, Carubv10021592m.g, Carubv10021608m.g, Carubv10021635m.g, Carubv10021683m.g, Carubv10021714m.g, Carubv10021726m.g, Carubv10021735m.g, Carubv10021800m.g, Carubv10021802m.g, Carubv10021804m.g, Carubv10021817m.g, Carubv10021851m.g, Carubv10021856m.g, Carubv10021873m.g, Carubv10021944m.g, Carubv10021950m.g, Carubv10021990m.g, Carubv10021995m.g, Carubv10022008m.g, Carubv10022029m.g, Carubv10022037m.g, Carubv10022077m.g, Carubv10022088m.g,
Carubv10022142m.g, Carubv10022155m.g, Carubv10022156m.g, Carubv10022171m.g, Carubv10022174m.g, Carubv10022194m.g, Carubv10022207m.g, Carubv10022210m.g, Carubv10022224m.g, Carubv10022227m.g, Carubv10022242m.g, Carubv10022243m.g, Carubv10022247m.g, Carubv10022273m.g, Carubv10022295m.g, Carubv10022302m.g, Carubv10022326m.g, Carubv10022334m.g, Carubv10022343m.g, Carubv10022366m.g, Carubv10022371m.g, Carubv10022410m.g, Carubv10022427m.g, Carubv10022443m.g, Carubv10022457m.g,
Carubv10022466m.g, Carubv10022467m.g, Carubv10022480m.g, Carubv10022499m.g, Carubv10022530m.g, Carubv10022533m.g, Carubv10022536m.g, Carubv10022537m.g, Carubv10022554m.g, Carubv10022571m.g, Carubv10022578m.g, Carubv10022666m.g, Carubv10022673m.g, Carubv10022680m.g, Carubv10022682m.g, Carubv10022706m.g, Carubv10022775m.g, Carubv10022816m.g, Carubv10022856m.g, Carubv10022933m.g, Carubv10022956m.g, Carubv10022993m.g, Carubv10023005m.g, Carubv10023069m.g, Carubv10023093m.g,
Carubv10023099m.g, Carubv10023129m.g, Carubv10023135m.g, Carubv10023142m.g, Carubv10023215m.g, Carubv10023217m.g, Carubv10023218m.g, Carubv10023230m.g, Carubv10023342m.g, Carubv10023380m.g, Carubv10023390m.g, Carubv10023398m.g, Carubv10023406m.g, Carubv10023428m.g, Carubv10023451m.g, Carubv10023462m.g, Carubv10023511m.g, Carubv10023513m.g, Carubv10023565m.g, Carubv10023655m.g, Carubv10023665m.g, Carubv10023679m.g, Carubv10023713m.g, Carubv10023780m.g, Carubv10023832m.g,
Carubv10023837m.g, Carubv10023867m.g, Carubv10023956m.g, Carubv10023970m.g, Carubv10023974m.g, Carubv10023982m.g, Carubv10024042m.g, Carubv10024067m.g, Carubv10024100m.g, Carubv10024122m.g, Carubv10024145m.g, Carubv10024178m.g, Carubv10024211m.g, Carubv10024222m.g, Carubv10024328m.g, Carubv10024352m.g, Carubv10024378m.g, Carubv10024383m.g, Carubv10024413m.g, Carubv10024464m.g, Carubv10024466m.g, Carubv10024486m.g, Carubv10024499m.g, Carubv10024504m.g, Carubv10024506m.g,
Carubv10024530m.g, Carubv10024531m.g, Carubv10024536m.g, Carubv10024545m.g, Carubv10024579m.g, Carubv10024581m.g, Carubv10024591m.g, Carubv10024606m.g, Carubv10024628m.g, Carubv10024644m.g, Carubv10024678m.g, Carubv10024683m.g, Carubv10024693m.g, Carubv10024702m.g, Carubv10024704m.g, Carubv10024721m.g, Carubv10024746m.g, Carubv10024769m.g, Carubv10024798m.g, Carubv10024826m.g, Carubv10024861m.g, Carubv10024904m.g, Carubv10024924m.g, Carubv10025061m.g, Carubv10025065m.g,
Carubv10025090m.g, Carubv10025100m.g, Carubv10025110m.g, Carubv10025113m.g, Carubv10025135m.g, Carubv10025136m.g, Carubv10025143m.g, Carubv10025190m.g, Carubv10025196m.g, Carubv10025218m.g, Carubv10025227m.g, Carubv10025254m.g, Carubv10025255m.g, Carubv10025263m.g, Carubv10025265m.g, Carubv10025272m.g, Carubv10025297m.g, Carubv10025302m.g, Carubv10025309m.g, Carubv10025324m.g, Carubv10025393m.g, Carubv10025398m.g, Carubv10025400m.g, Carubv10025411m.g, Carubv10025435m.g,
Carubv10025462m.g, Carubv10025477m.g, Carubv10025482m.g, Carubv10025490m.g, Carubv10025499m.g, Carubv10025548m.g, Carubv10025593m.g, Carubv10025596m.g, Carubv10025626m.g, Carubv10025632m.g, Carubv10025652m.g, Carubv10025669m.g, Carubv10025701m.g, Carubv10025703m.g, Carubv10025757m.g, Carubv10025834m.g, Carubv10025873m.g, Carubv10025880m.g, Carubv10025920m.g, Carubv10025957m.g, Carubv10025969m.g, Carubv10025979m.g, Carubv10025981m.g, Carubv10026034m.g, Carubv10026058m.g,
Carubv10026071m.g, Carubv10026133m.g, Carubv10026137m.g, Carubv10026157m.g, Carubv10026159m.g, Carubv10026169m.g, Carubv10026220m.g, Carubv10026262m.g, Carubv10026279m.g, Carubv10026297m.g, Carubv10026312m.g, Carubv10026383m.g, Carubv10026389m.g, Carubv10026438m.g, Carubv10026572m.g, Carubv10026590m.g, Carubv10026601m.g, Carubv10026613m.g, Carubv10026635m.g, Carubv10026661m.g, Carubv10026739m.g, Carubv10026879m.g, Carubv10026913m.g, Carubv10026919m.g, Carubv10026936m.g,
Carubv10026962m.g, Carubv10026965m.g, Carubv10026986m.g, Carubv10026991m.g, Carubv10027020m.g, Carubv10027031m.g, Carubv10027047m.g, Carubv10027055m.g, Carubv10027066m.g, Carubv10027072m.g, Carubv10027136m.g, Carubv10027278m.g, Carubv10027310m.g, Carubv10027312m.g, Carubv10027360m.g, Carubv10027364m.g, Carubv10027374m.g, Carubv10027378m.g, Carubv10027385m.g, Carubv10027386m.g, Carubv10027415m.g, Carubv10027417m.g, Carubv10027459m.g, Carubv10027469m.g, Carubv10027492m.g,
Carubv10027509m.g, Carubv10027533m.g, Carubv10027553m.g, Carubv10027565m.g, Carubv10027599m.g, Carubv10027629m.g, Carubv10027636m.g, Carubv10027652m.g, Carubv10027653m.g, Carubv10027738m.g, Carubv10027742m.g, Carubv10027760m.g, Carubv10027764m.g, Carubv10027774m.g, Carubv10027798m.g, Carubv10027856m.g, Carubv10027864m.g, Carubv10027955m.g, Carubv10027965m.g, Carubv10027985m.g, Carubv10027997m.g, Carubv10028034m.g, Carubv10028050m.g, Carubv10028055m.g, Carubv10028132m.g,
Carubv10028186m.g, Carubv10028227m.g, Carubv10028236m.g, Carubv10028252m.g, Carubv10028253m.g, Carubv10028280m.g, Carubv10028285m.g, Carubv10028289m.g, Carubv10028298m.g, Carubv10028303m.g, Carubv10028307m.g, Carubv10028310m.g, Carubv10028314m.g, Carubv10028341m.g, Carubv10028373m.g, Carubv10028384m.g, Carubv10028391m.g, Carubv10028392m.g, Carubv10028441m.g, Carubv10028462m.g, Carubv10028471m.g, Carubv10028485m.g, Carubv10028503m.g, Carubv10028504m.g, Carubv10028513m.g,
Carubv10028547m.g, Carubv10028563m.g, Carubv10028594m.g, Carubv10028597m.g, Carubv10028616m.g, Carubv10028624m.g, Carubv10028638m.g, Carubv10028667m.g, Carubv10028699m.g

Regulon: Carubv10010284m.g targets
